Organism: Paracoccus subflavus. Proteins placed by automatic annotation (unreviewed entries).

Sub-pathway: glycolate from 2-phosphoglycolate
Step 1 of 1: phosphoglycolate phosphatase (EC 3.1.3.18). Genes: gph (EYE42_13155, A0A4Q9FXG6)
  2-phosphoglycolate + H2O = glycolate + phosphate [RHEA:14369]

Pathway: glycolate biosynthesis (organic acid metabolism) in Paracoccus subflavus.
